Glyoxylate cycle in Prunus avium

Class: Carbohydrate metabolism. Proteins placed by automatic annotation (unreviewed entries).

Sub-pathway: (S)-malate from isocitrate
Step 1 of 2: isocitrate lyase (EC 4.1.3.1). Genes: LOC110764230 (A0A6P5T6N5), LOC110764235 (A0A6P5T6P1), LOC110764229 (A0A6P5T6V6)
  D-threo-isocitrate = glyoxylate + succinate [RHEA:13245]
Step 2 of 2: malate synthase (EC 2.3.3.9). Genes: LOC110745198 (A0A6P5RDD3)
  glyoxylate + acetyl-CoA + H2O = (S)-malate + CoA + H(+) [RHEA:18181]
